Cell Envelope Biosynthesis in Lactobacillus coryniformis subsp coryniformis KCTC 3167 DSM 20001
Subsystem of EMBL GEMs Lactobacillus coryniformis subsp coryniformis KCTC 3167 DSM 20001, a genome-scale metabolic model of Lactobacillus coryniformis subsp coryniformis KCTC 3167 DSM 20001. It holds 101 reactions and 39 genes.
The model file names no subsystems; reactions are grouped by the subsystem or pathway that their identifiers have in BiGG, VMH, KEGG or MetaCyc, so a group may be only a fragment of its pathway.

reaction | equation | compartment | EC | gene rule | PMID
3OAR40: 3-oxoacyl-[acyl-carrier-protein] reductase (n-C4:0) | Acetoacetyl-ACP + H+ + NADPH <=> (3R)-3-Hydroxyacyl-[acyl-carrier protein] + NADP+ | cytosol | 1.1.1.100 | WP_003679515.1 or WP_010011144.1 or WP_010011412.1 or WP_010011932.1 | -
3HAD40: 3-hydroxyacyl-[acyl-carrier-protein] dehydratase (n-C4:0) | (3R)-3-Hydroxyacyl-[acyl-carrier protein] => But-2-enoyl-[acyl-carrier protein] + H2O | cytosol | 4.2.1.58 | WP_003676806.1 or WP_010011414.1 | -
EAR40x: Enoyl-[acyl-carrier-protein] reductase (NADH) (n-C4:0) | But-2-enoyl-[acyl-carrier protein] + H+ + NADH => Butyryl-ACP (n-C4:0ACP) + NAD+ | cytosol | 2.3.1.- | WP_010011408.1 | -
3OAS60: 3-oxoacyl-[acyl-carrier-protein] synthase (n-C6:0) | Butyryl-ACP (n-C4:0ACP) + H+ + Malonyl-[acyl-carrier protein] => 3-Oxohexanoyl-[acyl-carrier protein] + Acyl carrier protein + CO2 | cytosol | 2.3.1.86 | WP_010009464.1 or WP_010011406.1 or WP_010011413.1 | -
3OAR60: 3-oxoacyl-[acyl-carrier-protein] reductase (n-C6:0) | 3-Oxohexanoyl-[acyl-carrier protein] + H+ + NADPH <=> (R)-3-Hydroxyhexanoyl-[acyl-carrier protein] + NADP+ | cytosol | 2.3.1.86 | WP_003679515.1 or WP_010011144.1 or WP_010011412.1 or WP_010011932.1 | -
3HAD60: 3-hydroxyacyl-[acyl-carrier-protein] dehydratase (n-C6:0) | (R)-3-Hydroxyhexanoyl-[acyl-carrier protein] => H2O + Trans-Hex-2-enoyl-[acyl-carrier protein] | cytosol | 4.2.1.59 | WP_003676806.1 or WP_010011414.1 | -
EAR60x: Enoyl-[acyl-carrier-protein] reductase (NADH) (n-C6:0) | H+ + NADH + Trans-Hex-2-enoyl-[acyl-carrier protein] => Hexanoyl-ACP (n-C6:0ACP) + NAD+ | cytosol | 2.3.1.- | WP_010011408.1 | -
3OAS80: 3-oxoacyl-[acyl-carrier-protein] synthase (n-C8:0) | H+ + Hexanoyl-ACP (n-C6:0ACP) + Malonyl-[acyl-carrier protein] => 3-Oxooctanoyl-[acyl-carrier protein] + Acyl carrier protein + CO2 | cytosol | 2.3.1.86 | WP_010009464.1 or WP_010011406.1 or WP_010011413.1 | -
3OAR80: 3-oxoacyl-[acyl-carrier-protein] reductase (n-C8:0) | 3-Oxooctanoyl-[acyl-carrier protein] + H+ + NADPH <=> (R)-3-Hydroxyoctanoyl-[acyl-carrier protein] + NADP+ | cytosol | 2.3.1.86 | WP_003679515.1 or WP_010011144.1 or WP_010011412.1 or WP_010011932.1 | -
3HAD80: 3-hydroxyacyl-[acyl-carrier-protein] dehydratase (n-C8:0) | (R)-3-Hydroxyoctanoyl-[acyl-carrier protein] => H2O + Trans-Oct-2-enoyl-[acyl-carrier protein] | cytosol | 4.2.1.59 | WP_003676806.1 or WP_010011414.1 | -
EAR80x: Enoyl-[acyl-carrier-protein] reductase (NADH) (n-C8:0) | H+ + NADH + Trans-Oct-2-enoyl-[acyl-carrier protein] => NAD+ + Octanoyl-ACP (n-C8:0ACP) | cytosol | 2.3.1.- | WP_010011408.1 | -
3OAS100: 3-oxoacyl-[acyl-carrier-protein] synthase (n-C10:0) | H+ + Malonyl-[acyl-carrier protein] + Octanoyl-ACP (n-C8:0ACP) => 3-Oxodecanoyl-[acyl-carrier protein] + Acyl carrier protein + CO2 | cytosol | 2.3.1.86 | WP_010009464.1 or WP_010011406.1 or WP_010011413.1 | -
3OAR100: 3-oxoacyl-[acyl-carrier-protein] reductase (n-C10:0) | 3-Oxodecanoyl-[acyl-carrier protein] + H+ + NADPH <=> (R)-3-Hydroxydecanoyl-[acyl-carrier protein] + NADP+ | cytosol | 2.3.1.86 | WP_003679515.1 or WP_010011144.1 or WP_010011412.1 or WP_010011932.1 | -
3HAD100: 3-hydroxyacyl-[acyl-carrier-protein] dehydratase (n-C10:0) | (R)-3-Hydroxydecanoyl-[acyl-carrier protein] => H2O + Trans-Dec-2-enoyl-[acyl-carrier protein] | cytosol | 4.2.1.59 | WP_003676806.1 or WP_010011414.1 | -
EAR100x: Enoyl-[acyl-carrier-protein] reductase (NADH) (n-C10:0) | H+ + NADH + Trans-Dec-2-enoyl-[acyl-carrier protein] => Decanoyl-ACP (n-C10:0ACP) + NAD+ | cytosol | 2.3.1.- | WP_010011408.1 | -
3OAS120: 3-oxoacyl-[acyl-carrier-protein] synthase (n-C12:0) | Decanoyl-ACP (n-C10:0ACP) + H+ + Malonyl-[acyl-carrier protein] => 3-Oxododecanoyl-[acyl-carrier protein] + Acyl carrier protein + CO2 | cytosol | 2.3.1.86 | WP_010009464.1 or WP_010011406.1 or WP_010011413.1 | -
3OAR120: 3-oxoacyl-[acyl-carrier-protein] reductase (n-C12:0) | 3-Oxododecanoyl-[acyl-carrier protein] + H+ + NADPH <=> (R)-3-Hydroxydodecanoyl-[acyl-carrier protein] + NADP+ | cytosol | 2.3.1.86 | WP_003679515.1 or WP_010011144.1 or WP_010011412.1 or WP_010011932.1 | -
3HAD120: 3-hydroxyacyl-[acyl-carrier-protein] dehydratase (n-C12:0) | (R)-3-Hydroxydodecanoyl-[acyl-carrier protein] => H2O + Trans-Dodec-2-enoyl-[acyl-carrier protein] | cytosol | 4.2.1.59 | WP_003676806.1 or WP_010011414.1 | -
EAR120x: Enoyl-[acyl-carrier-protein] reductase (NADH) (n-C12:0) | H+ + NADH + Trans-Dodec-2-enoyl-[acyl-carrier protein] => Dodecanoyl-ACP (n-C12:0ACP) + NAD+ | cytosol | 2.3.1.- | WP_010011408.1 | -
3OAS140: 3-oxoacyl-[acyl-carrier-protein] synthase (n-C14:0) | Dodecanoyl-ACP (n-C12:0ACP) + H+ + Malonyl-[acyl-carrier protein] => 3-Oxotetradecanoyl-[acyl-carrier protein] + Acyl carrier protein + CO2 | cytosol | 2.3.1.86 | WP_010009464.1 or WP_010011406.1 or WP_010011413.1 | -
3OAR140: 3-oxoacyl-[acyl-carrier-protein] reductase (n-C14:0) | 3-Oxotetradecanoyl-[acyl-carrier protein] + H+ + NADPH <=> (R)-3-Hydroxytetradecanoyl-[acyl-carrier protein] + NADP+ | cytosol | 2.3.1.86 | WP_003679515.1 or WP_010011144.1 or WP_010011412.1 or WP_010011932.1 | -
3HAD140: 3-hydroxyacyl-[acyl-carrier-protein] dehydratase (n-C14:0) | (R)-3-Hydroxytetradecanoyl-[acyl-carrier protein] => H2O + Trans-Tetradec-2-enoyl-[acyl-carrier protein] | cytosol | 4.2.1.59 | WP_003676806.1 or WP_010011414.1 | -
EAR140x: Enoyl-[acyl-carrier-protein] reductase (NADH) (n-C14:0) | H+ + NADH + Trans-Tetradec-2-enoyl-[acyl-carrier protein] => Myristoyl-ACP (n-C14:0ACP) + NAD+ | cytosol | 2.3.1.- | WP_010011408.1 | -
3OAS160: 3-oxoacyl-[acyl-carrier-protein] synthase (n-C16:0) | H+ + Malonyl-[acyl-carrier protein] + Myristoyl-ACP (n-C14:0ACP) => 3-Oxohexadecanoyl-[acyl-carrier protein] + Acyl carrier protein + CO2 | cytosol | 2.3.1.86 | WP_010009464.1 or WP_010011406.1 or WP_010011413.1 | -
3OAR160: 3-oxoacyl-[acyl-carrier-protein] reductase (n-C16:0) | 3-Oxohexadecanoyl-[acyl-carrier protein] + H+ + NADPH <=> R-3-hydroxypalmitoyl-[acyl-carrier protein] + NADP+ | cytosol | 2.3.1.86 | WP_003679515.1 or WP_010011144.1 or WP_010011412.1 or WP_010011932.1 | -
3HAD160: 3-hydroxyacyl-[acyl-carrier-protein] dehydratase (n-C16:0) | R-3-hydroxypalmitoyl-[acyl-carrier protein] => H2O + Trans-Hexadec-2-enoyl-[acyl-carrier protein] | cytosol | 4.2.1.59 | WP_003676806.1 or WP_010011414.1 | -
EAR160x: Enoyl-[acyl-carrier-protein] reductase (NADH) (n-C16:0) | H+ + NADH + Trans-Hexadec-2-enoyl-[acyl-carrier protein] => NAD+ + Palmitoyl-ACP (n-C16:0ACP) | cytosol | 1.3.1.9 | WP_010011408.1 | -
3OAS180: 3-oxoacyl-[acyl-carrier-protein] synthase (n-C18:0) | H+ + Malonyl-[acyl-carrier protein] + Palmitoyl-ACP (n-C16:0ACP) => 3-Oxooctadecanoyl-[acyl-carrier protein] + Acyl carrier protein + CO2 | cytosol | 2.3.1.41 | WP_010009464.1 or WP_010011406.1 or WP_010011413.1 | -
3OAR180: 3-oxoacyl-[acyl-carrier-protein] reductase (n-C18:0) | 3-Oxooctadecanoyl-[acyl-carrier protein] + H+ + NADPH <=> (R)-3-Hydroxyoctadecanoyl-[acyl-carrier protein] + NADP+ | cytosol | 1.1.1.100 | WP_003679515.1 or WP_010011144.1 or WP_010011412.1 or WP_010011932.1 | -
3HAD180: 3-hydroxyacyl-[acyl-carrier-protein] dehydratase (n-C18:0) | (R)-3-Hydroxyoctadecanoyl-[acyl-carrier protein] => H2O + Trans-octadec-2-enoyl-[acyl-carrier protein] | cytosol | 4.2.1.61 | WP_003676806.1 or WP_010011414.1 | -
EAR180x: Enoyl-[acyl-carrier-protein] reductase (NADH) (n-C18:0) | H+ + NADH + Trans-octadec-2-enoyl-[acyl-carrier protein] => NAD+ + Octadecanoyl-ACP (n-C18:0ACP) | cytosol | 1.3.1.9 | WP_010011408.1 | -
AACPS1: Acyl-[acyl-carrier-protein] synthetase (n-C14:0) | Acyl carrier protein + ATP + Tetradecanoate (n-C14:0) => AMP + Myristoyl-ACP (n-C14:0ACP) + Diphosphate | cytosol | 6.2.1.20 | - | -
AACPS2: Acyl-[acyl-carrier-protein] synthetase  (n-C14:1) | Acyl carrier protein + ATP + Tetradecenoate (n-C14:1) => AMP + Diphosphate + Cis-tetradec-7-enoyl-[acyl-carrier protein] (n-C14:1) | cytosol | 6.2.1.20 | - | -
3OAS161: 3-oxoacyl-[acyl-carrier-protein] synthase (n-C16:1) | H+ + Malonyl-[acyl-carrier protein] + Cis-tetradec-7-enoyl-[acyl-carrier protein] (n-C14:1) => 3-oxo-cis-palm-9-eoyl-[acyl-carrier protein] + Acyl carrier protein + CO2 | cytosol | 2.3.1.41 | WP_010009464.1 or WP_010011406.1 or WP_010011413.1 | -
3OAR161: 3-oxoacyl-[acyl-carrier-protein] reductase (n-C16:1) | 3-oxo-cis-palm-9-eoyl-[acyl-carrier protein] + H+ + NADPH => (R)-3-hydroxy-cis-palm-9-eoyl-[acyl-carrier protein] + NADP+ | cytosol | 1.1.1.100 | WP_003679515.1 or WP_010011144.1 or WP_010011412.1 or WP_010011932.1 | -
3HAD161: 3-hydroxyacyl-[acyl-carrier-protein] dehydratase (n-C16:1) | (R)-3-hydroxy-cis-palm-9-eoyl-[acyl-carrier protein] => H2O + Trans-3-cis-9-palmitoleoyl-[acyl-carrier protein] | cytosol | 4.2.1.61 | WP_003676806.1 or WP_010011414.1 | -
EAR161x: Enoyl-[acyl-carrier-protein] reductase (NADH) (n-C16:1) | H+ + NADH + Trans-3-cis-9-palmitoleoyl-[acyl-carrier protein] => Cis-hexadec-9-enoyl-[acyl-carrier protein] (n-C16:1) + NAD+ | cytosol | 1.3.1.9 | WP_010011408.1 | -
3OAS181: 3-oxoacyl-[acyl-carrier-protein] synthase (n-C18:1) | H+ + Cis-hexadec-9-enoyl-[acyl-carrier protein] (n-C16:1) + Malonyl-[acyl-carrier protein] => 3-oxo-cis-vacc-11-enoyl-[acyl-carrier protein] + Acyl carrier protein + CO2 | cytosol | 2.3.1.179 | WP_010009464.1 or WP_010011406.1 or WP_010011413.1 | -
3OAR181: 3-oxoacyl-[acyl-carrier-protein] reductase (n-C18:1) | 3-oxo-cis-vacc-11-enoyl-[acyl-carrier protein] + H+ + NADPH => (R)-3-hydroxy-cis-vacc-11-enoyl-[acyl-carrier protein] + NADP+ | cytosol | 1.1.1.100 | WP_003679515.1 or WP_010011144.1 or WP_010011412.1 or WP_010011932.1 | -
3HAD181: 3-hydroxyacyl-[acyl-carrier-protein] dehydratase (n-C18:1) | (R)-3-hydroxy-cis-vacc-11-enoyl-[acyl-carrier protein] => H2O + Trans-3-cis-11-vacceoyl-[acyl-carrier protein] | cytosol | 4.2.1.61 | WP_003676806.1 or WP_010011414.1 | -
EAR181x: Enoyl-[acyl-carrier-protein] reductase (NADH) (n-C18:1) | H+ + NADH + Trans-3-cis-11-vacceoyl-[acyl-carrier protein] => NAD+ + Cis-octadec-11-enoyl-[acyl-carrier protein] (n-C18:1) | cytosol | 1.3.1.9 | WP_010011408.1 | -
AACPS3: Acyl-[acyl-carrier-protein] synthetase  (n-C16:0) | Acyl carrier protein + ATP + Hexadecanoate (n-C16:0) => AMP + Palmitoyl-ACP (n-C16:0ACP) + Diphosphate | cytosol | 6.2.1.20 | - | -
AACPS4: Acyl-[acyl-carrier-protein] synthetase  (n-C16:1) | Acyl carrier protein + ATP + Hexadecenoate (n-C16:1) => AMP + Cis-hexadec-9-enoyl-[acyl-carrier protein] (n-C16:1) + Diphosphate | cytosol | - | - | -
AACPS5: Acyl-[acyl-carrier-protein] synthetase  (n-C18:1) | Acyl carrier protein + ATP + Octadecenoate (n-C18:1) => AMP + Cis-octadec-11-enoyl-[acyl-carrier protein] (n-C18:1) + Diphosphate | cytosol | - | - | -
AACPS6: Acyl-[acyl-carrier-protein] synthetase  (n-C18:0) | Acyl carrier protein + ATP + Octadecanoate (n-C18:0) => AMP + Octadecanoyl-ACP (n-C18:0ACP) + Diphosphate | cytosol | 6.2.1.20 | - | -
AACPS7: Acyl-[acyl-carrier-protein] synthetase  (n-C12:0) | Acyl carrier protein + ATP + Dodecanoate (n-C12:0) => AMP + Dodecanoyl-ACP (n-C12:0ACP) + Diphosphate | cytosol | 6.2.1. | - | -
T2DECAI: Trans-2-decenoyl-ACP isomerase | Trans-Dec-2-enoyl-[acyl-carrier protein] <=> Cis-dec-3-enoyl-[acyl-carrier protein] (n-C10:1) | cytosol | - | WP_003676806.1 | -
3OAS121: 3-oxoacyl-[acyl-carrier-protein] synthase (n-C12:1) | Cis-dec-3-enoyl-[acyl-carrier protein] (n-C10:1) + H+ + Malonyl-[acyl-carrier protein] => 3-oxo-cis-dodec-5-enoyl-[acyl-carrier protein] + Acyl carrier protein + CO2 | cytosol | 2.3.1.41 | WP_010009464.1 or WP_010011406.1 or WP_010011413.1 | -
3OAR121: 3-oxoacyl-[acyl-carrier-protein] reductase (n-C12:1) | 3-oxo-cis-dodec-5-enoyl-[acyl-carrier protein] + H+ + NADPH => (R)-3-hydroxy-cis-dodec-5-enoyl-[acyl-carrier protein] + NADP+ | cytosol | 1.1.1.100 | WP_003679515.1 or WP_010011144.1 or WP_010011412.1 or WP_010011932.1 | -
3HAD121: 3-hydroxyacyl-[acyl-carrier-protein] dehydratase (n-C12:1) | (R)-3-hydroxy-cis-dodec-5-enoyl-[acyl-carrier protein] => H2O + Trans-3-cis-5-dodecenoyl-[acyl-carrier protein] | cytosol | 4.2.1.61 | WP_003676806.1 or WP_010011414.1 | -
EAR121x: Enoyl-[acyl-carrier-protein] reductase (NADH) (n-C12:1) | H+ + NADH + Trans-3-cis-5-dodecenoyl-[acyl-carrier protein] => Cis-dodec-5-enoyl-[acyl-carrier protein] (n-C12:1) + NAD+ | cytosol | 1.3.1.9 | WP_010011408.1 | -
3OAS141: 3-oxoacyl-[acyl-carrier-protein] synthase (n-C14:1) | Cis-dodec-5-enoyl-[acyl-carrier protein] (n-C12:1) + H+ + Malonyl-[acyl-carrier protein] => 3-oxo-cis-myristol-7-eoyl-[acyl-carrier protein] + Acyl carrier protein + CO2 | cytosol | 2.3.1.41 | WP_010009464.1 or WP_010011406.1 or WP_010011413.1 | -
3OAR141: 3-oxoacyl-[acyl-carrier-protein] reductase (n-C14:1) | 3-oxo-cis-myristol-7-eoyl-[acyl-carrier protein] + H+ + NADPH => (R)-3-hydroxy-cis-myristol-7-eoyl-[acyl-carrier protein] + NADP+ | cytosol | 1.1.1.100 | WP_003679515.1 or WP_010011144.1 or WP_010011412.1 or WP_010011932.1 | -
3HAD141: 3-hydroxyacyl-[acyl-carrier-protein] dehydratase (n-C14:1) | (R)-3-hydroxy-cis-myristol-7-eoyl-[acyl-carrier protein] => H2O + Trans-3-cis-7-myristoleoyl-[acyl-carrier protein] | cytosol | 4.2.1.61 | WP_003676806.1 or WP_010011414.1 | -
EAR141x: Enoyl-[acyl-carrier-protein] reductase (NADH) (n-C14:1) | H+ + NADH + Trans-3-cis-7-myristoleoyl-[acyl-carrier protein] => NAD+ + Cis-tetradec-7-enoyl-[acyl-carrier protein] (n-C14:1) | cytosol | 1.3.1.9 | WP_010011408.1 | -
ALAALAr: D-alanine-D-alanine ligase (reversible) | 2 D-Alanine + ATP <=> ADP + D-Alanyl-D-alanine + H+ + Phosphate | cytosol | 6.3.2.4 | WP_010009303.1 or WP_010012112.1 | -
UGMDDS: UDP-N-acetylmuramoyl-L-alanyl-D-glutamyl-meso-2,6-diaminopimeloyl-D-alanyl-D-alanine synthetase | D-Alanyl-D-alanine + ATP + UDP-N-acetylmuramoyl-L-alanyl-D-gamma-glutamyl-meso-2,6-diaminopimelate => ADP + H+ + Phosphate + UDP-N-acetylmuramoyl-L-alanyl-D-glutamyl-meso-2,6-diaminopimeloyl-D-alanyl-D-alanine | cytosol | 6.3.2.10 | WP_010009302.1 | -
PAPPT3: Phospho-N-acetylmuramoyl-pentapeptide-transferase (meso-2,6-diaminopimelate) | Undecaprenyl phosphate + UDP-N-acetylmuramoyl-L-alanyl-D-glutamyl-meso-2,6-diaminopimeloyl-D-alanyl-D-alanine => Undecaprenyl-diphospho-N-acetylmuramoyl-L-alanyl-D-glutamyl-meso-2,6-diaminopimeloyl-D-alanyl-D-alanine + UMP | cytosol | 2.7.8.13 | WP_003677484.1 | -
UAGPT3: UDP-N-acetylglucosamine-N-acetylmuramyl-(pentapeptide)pyrophosphoryl-undecaprenol N-acetylglucosamine transferase | UDP-N-acetyl-D-glucosamine + Undecaprenyl-diphospho-N-acetylmuramoyl-L-alanyl-D-glutamyl-meso-2,6-diaminopimeloyl-D-alanyl-D-alanine => H+ + Undecaprenyl-diphospho-N-acetylmuramoyl-(N-acetylglucosamine)-L-ala-D-glu-meso-2,6-diaminopimeloyl-D-ala-D-ala + UDP | cytosol | 2.4.1.227 | WP_010009729.1 | -
ETHAAL: Ethanolamine ammonia-lyase | Ethanolamine => Acetaldehyde + Ammonium | cytosol | 4.3.1.7 | WP_010009148.1 and WP_010009149.1 | -
FACOAE140: Fatty-acid-CoA thioesterase (tetradecanoate) | H2O + Tetradecanoyl-CoA (n-C14:0CoA) => CoA + H+ + Tetradecanoate (n-C14:0) | cytosol | 3.1.2.2 | - | -
FACOAE160: Fatty-acid-CoA thioesterase (hexadecanoate) | H2O + Palmitoyl-CoA (n-C16:0CoA) => CoA + H+ + Hexadecanoate (n-C16:0) | cytosol | 3.1.2.22 | - | -
FACOAE180: Fatty-acid-CoA thioesterase (octadecanoate) | H2O + Stearoyl-CoA (n-C18:0CoA) => CoA + H+ + Octadecanoate (n-C18:0) | cytosol | 3.1.2.2 | - | -
FACOAE181: Fatty-acid-CoA thioesterase (octadecenoate) | H2O + Octadecenoyl-CoA (n-C18:1CoA) => CoA + H+ + Octadecenoate (n-C18:1) | cytosol | - | - | -
FACOAL141t2pp: Fatty-acid-CoA ligase (tetradecenoate transport via vectoral Co-A coupling) | ATP [cytosol] + CoA [cytosol] + H+ [periplasm] + Tetradecenoate (n-C14:1) [periplasm] => AMP [cytosol] + H+ [cytosol] + Diphosphate [cytosol] + Tetradecenoyl-CoA (n-C14:1CoA) [cytosol] | several | - | - | -
FACOAE141: Fatty-acid-CoA thioesterase (tetradecenoate) | H2O + Tetradecenoyl-CoA (n-C14:1CoA) => CoA + H+ + Tetradecenoate (n-C14:1) | cytosol | - | - | -
FACOAL161t2pp: Fatty-acid-CoA ligase (hexadecenoate transport via vectoral Co-A coupling) | ATP [cytosol] + CoA [cytosol] + H+ [periplasm] + Hexadecenoate (n-C16:1) [periplasm] => AMP [cytosol] + H+ [cytosol] + Hexadecenoyl-CoA (n-C16:1CoA) [cytosol] + Diphosphate [cytosol] | several | - | - | -
FACOAE161: Fatty-acid-CoA thioesterase (hexadecenoate) | H2O + Hexadecenoyl-CoA (n-C16:1CoA) => CoA + H+ + Hexadecenoate (n-C16:1) | cytosol | - | - | -
G1PACT: Glucosamine-1-phosphate N-acetyltransferase | Acetyl-CoA + D-Glucosamine 1-phosphate => N-Acetyl-D-glucosamine 1-phosphate + CoA + H+ | cytosol | 2.3.1.157 | WP_010009358.1 | -
UAGDP: UDP-N-acetylglucosamine diphosphorylase | N-Acetyl-D-glucosamine 1-phosphate + H+ + UTP => Diphosphate + UDP-N-acetyl-D-glucosamine | cytosol | 2.7.7.23 | WP_010009358.1 | -
UAGCVT: UDP-N-acetylglucosamine 1-carboxyvinyltransferase | Phosphoenolpyruvate + UDP-N-acetyl-D-glucosamine => Phosphate + UDP-N-acetyl-3-O-(1-carboxyvinyl)-D-glucosamine | cytosol | 2.5.1.7 | WP_003678741.1 or WP_010009307.1 | -
UAPGR: UDP-N-acetylenolpyruvoylglucosamine reductase | H+ + NADPH + UDP-N-acetyl-3-O-(1-carboxyvinyl)-D-glucosamine => NADP+ + UDP-N-acetylmuramate | cytosol | 1.3.1.98 | WP_010009428.1 | -
UAMAS: UDP-N-acetylmuramoyl-L-alanine synthetase | L-Alanine + ATP + UDP-N-acetylmuramate => ADP + H+ + Phosphate + UDP-N-acetylmuramoyl-L-alanine | cytosol | 6.3.2.8 | WP_003679203.1 | -
UAMAGS: UDP-N-acetylmuramoyl-L-alanyl-D-glutamate synthetase | ATP + D-Glutamate + UDP-N-acetylmuramoyl-L-alanine => ADP + H+ + Phosphate + UDP-N-acetylmuramoyl-L-alanyl-D-glutamate | cytosol | 6.3.2.9 | WP_003677485.1 | -
UAAGDS: UDP-N-acetylmuramoyl-L-alanyl-D-glutamyl-meso-2,6-diaminopimelate synthetase | Meso-2,6-Diaminoheptanedioate + ATP + UDP-N-acetylmuramoyl-L-alanyl-D-glutamate => ADP + H+ + Phosphate + UDP-N-acetylmuramoyl-L-alanyl-D-gamma-glutamyl-meso-2,6-diaminopimelate | cytosol | 6.3.2.13 | WP_003680141.1 or WP_010009054.1 | -
G1PCTYT: Alpha-D-glucose cytidylyltransferase | CTP + D-Glucose 1-phosphate + H+ <=> Diphosphate + CDP-glucose | cytosol | 2.7.7.33 | - | -
CDPGLC46DH: CDP glucose 4 6 dehydratase | CDP-glucose => H2O + CDP-4-dehydro-6-deoxy-D-glucose | cytosol | 4.2.1.45 | - | -
CDP4D6DGLCRx: CDP 4 dehydro 6 deoxyglucose reductase | H+ + NADH + CDP-4-dehydro-6-deoxy-D-glucose => H2O + NAD+ + CDP-4-dehydro-3-6-dideoxy-D-glucose | cytosol | - | - | -
CDPABEQS: CDP abequose synthase | H+ + NADH + CDP-4-dehydro-3-6-dideoxy-D-glucose => NAD+ + CDP-abequose | cytosol | - | - | -
UDCPAT: Abequosyl transferase | CDP-abequose + Undecaprenyl diphosphate galactose-rhamnose-mannose => CDP + H+ + Undecaprenyl diphosphate galactose-rhamnose-mannose-abequose | cytosol | - | - | -
OACT: O-antigen Acetyl-Transferase | Acetyl-CoA + Undecaprenyl diphosphate galactose-rhamnose-mannose-abequose => CoA + Undecaprenyl diphosphate galactose-rhamnose-mannose-abequose-acetyl | cytosol | - | - | -
G1PTT: Glucose-1-phosphate thymidylyltransferase | DTTP + D-Glucose 1-phosphate + H+ => DTDPglucose + Diphosphate | cytosol | 2.7.7.24 | WP_056943238.1 | -
TDPGDH: DTDPglucose 4,6-dehydratase | DTDPglucose => DTDP-4-dehydro-6-deoxy-D-glucose + H2O | cytosol | 4.2.1.46 | WP_010009248.1 or WP_010010404.1 | -
TDPDRE: DTDP-4-dehydrorhamnose 3,5-epimerase | DTDP-4-dehydro-6-deoxy-D-glucose => DTDP-4-dehydro-6-deoxy-L-mannose | cytosol | 5.1.3.13 | WP_010009249.1 or WP_010010406.1 | -
TDPDRR: DTDP-4-dehydrorhamnose reductase | DTDP-4-dehydro-6-deoxy-L-mannose + H+ + NADPH => DTDP-L-rhamnose + NADP+ | cytosol | 1.1.1.133 | WP_010009246.1 | -
UDCPRT: Rhamnosyl transferase | DTDP-L-rhamnose + Undecaprenyl diphosphate galactose => DTDP + H+ + Undecaprenyl diphosphate galactose-rhamnose | cytosol | - | - | -
UDCPMT: Mannosyl transferase | GDP-D-mannose + Undecaprenyl diphosphate galactose-rhamnose => GDP + H+ + Undecaprenyl diphosphate galactose-rhamnose-mannose | cytosol | - | - | -
GALUi: UTP-glucose-1-phosphate uridylyltransferase (irreversible) | D-Glucose 1-phosphate + H+ + UTP => Diphosphate + UDPglucose | cytosol | 2.7.7.9 | WP_003679999.1 or WP_010010908.1 | -
GF6PTA: Glutamine-fructose-6-phosphate transaminase | D-Fructose 6-phosphate + L-Glutamine => D-Glucosamine 6-phosphate + L-Glutamate | cytosol | 2.6.1.16 | WP_003677905.1 | -
PGAMT: Phosphoglucosamine mutase | D-Glucosamine 1-phosphate <=> D-Glucosamine 6-phosphate | cytosol | 5.4.2.10 | WP_003677903.1 | -
GLUR: Glutamate racemase | D-Glutamate <=> L-Glutamate | cytosol | 5.1.1.3 | WP_010010656.1 | -
MAN1PT2: Mannose-1-phosphate guanylyltransferase (GDP) | GDP + H+ + D-Mannose 1-phosphate => GDP-D-mannose + Phosphate | cytosol | 2.7.7.22 | - | -
MI1PP: Myo-inositol 1-phosphatase | H2O + 1D-myo-Inositol 1-phosphate => Myo-Inositol + Phosphate | cytosol | 3.1.3.25 | WP_003677524.1 | -
MPTGex: Murein polymerizing transglycosylase | 2 Undecaprenyl-diphospho-N-acetylmuramoyl-(N-acetylglucosamine)-L-ala-D-glu-meso-2,6-diaminopimeloyl-D-ala-D-ala => 2 H+ + Two linked disacharide pentapeptide murein units (uncrosslinked, middle of chain) + 2 Undecaprenyl diphosphate | extracellular space | - | WP_010010991.1 | -
MCTP1Aex: Murein crosslinking transpeptidase 1A:(A2pm->D-ala) (periplasm) | Two linked disacharide pentapeptide murein units (uncrosslinked, middle of chain) => D-Alanine + Two disacharide linked murein units, pentapeptide crosslinked tetrapeptide (A2pm->D-ala) (middle of chain) | extracellular space | - | WP_010010991.1 | -
MCTP1Bex: Murein crosslinking transpeptidase 1B:(A2pm->A2pm) (periplasm) | Two linked disacharide pentapeptide murein units (uncrosslinked, middle of chain) => D-Alanyl-D-alanine + Two disacharide linked murein units, pentapeptide corsslinked tripeptide (A2pm->A2pm) (middle of chain) | extracellular space | - | WP_010010991.1 | -
MPTG2ex: Murein polymerizing transglycosylase 2 (three linked units) | Two linked disacharide pentapeptide murein units (uncrosslinked, middle of chain) + Undecaprenyl-diphospho-N-acetylmuramoyl-(N-acetylglucosamine)-L-ala-D-glu-meso-2,6-diaminopimeloyl-D-ala-D-ala => H+ + Three linked disacharide pentapeptide murein units (uncrosslinked, middle of chain) + Undecaprenyl diphosphate | extracellular space | - | WP_010010991.1 | -
MCTP2Aex: Murein crosslinking transpeptidase 1A:(A2pm->D-ala) (periplasm) | Three linked disacharide pentapeptide murein units (uncrosslinked, middle of chain) => 2 D-Alanine + Three disacharide linked murein units (pentapeptide crosslinked tetrapeptide (A2pm->D-ala) tetrapeptide corsslinked tetrapeptide (A2pm->D-ala)) (middle of chain) | extracellular space | - | WP_010010991.1 | -
UDCPDPex: Undecaprenyl-diphosphatase (periplasm) | H2O + Undecaprenyl diphosphate => H+ + Phosphate + Undecaprenyl phosphate | extracellular space | - | WP_003677358.1 | -
UDCPDP: Undecaprenyl-diphosphatase | H2O + Undecaprenyl diphosphate => H+ + Phosphate + Undecaprenyl phosphate | cytosol | - | WP_003677358.1 | -
UDCPGT: Undecaprenol-phosphate galactosephosphotransferase | 2 H+ + Undecaprenyl phosphate + UDPgalactose => UMP + Undecaprenyl diphosphate galactose | cytosol | - | - | -

Genes: WP_003676806.1, WP_010011414.1, WP_003679515.1, WP_010011144.1, WP_010011412.1, WP_010011932.1, WP_010009464.1, WP_010011406.1, WP_010011413.1, WP_010009303.1, WP_010012112.1, WP_010011408.1, WP_010009148.1, WP_010009149.1, WP_010009358.1, WP_056943238.1, WP_003679999.1, WP_010010908.1, WP_003677905.1, WP_010010656.1, WP_010010991.1, WP_003677524.1, WP_003677484.1, WP_003677903.1, WP_010009249.1, WP_010010406.1, WP_010009246.1, WP_010009248.1, WP_010010404.1, WP_003680141.1, WP_010009054.1, WP_003678741.1, WP_010009307.1, WP_010009729.1, WP_003677485.1, WP_003679203.1, WP_010009428.1, WP_003677358.1, WP_010009302.1